Glycerolipid metabolism - Acinetobacter oleivorans
KEGG pathway acd00561
Organism: Acinetobacter oleivorans (Prokaryotes > Bacteria > other Gammaproteobacteria > Acinetobacter)
Projected from a reference pathway through KEGG orthologs, so not all of it need apply to this organism.
Class: Metabolism > Lipid metabolism

Acylglycerol degradation (module M00098, partly present)
Step 1: Triacylglycerol => 1,2-Diacyl-sn-glycerol. Triacylglycerol + H2O <=> 1,2-Diacyl-sn-glycerol + Fatty acid (R02250, EC 3.1.1.3). Catalysed by triacylglycerol lipase: AOLE_01655.
Step 2: 1,2-Diacyl-sn-glycerol => 1-Acylglycerol. 1,2-Diacyl-sn-glycerol + H2O <=> 1-Acylglycerol + Fatty acid (R02687, EC 3.1.1.3). Catalysed by triacylglycerol lipase: AOLE_01655.
Step 3: 1-Acylglycerol => Glycerol. Reaction R01351. No gene is listed for this step.

Further reactions
  1,2-Diacyl-sn-glycerol => Triacylglycerol. Triacylglycerol + CoA <=> 1,2-Diacyl-sn-glycerol + Acyl-CoA (R02251, EC 2.3.1.20). Catalysed by wax synthase / diacylglycerol O-acyltransferase: AOLE_03325.
  Glycerol => sn-Glycerol 3-phosphate. ATP + Glycerol <=> ADP + sn-Glycerol 3-phosphate (R00847, EC 2.7.1.30). Catalysed by glycerol kinase: AOLE_03880.
  1,2-Diacyl-sn-glycerol => Phosphatidate. ATP + 1,2-Diacyl-sn-glycerol <=> ADP + Phosphatidate (R02240, EC 2.7.1.107). Catalysed by diacylglycerol kinase (ATP): AOLE_03920.
  D-Glycerate => 2-Phospho-D-glycerate. D-Glycerate + ATP <=> 2-Phospho-D-glycerate + ADP (R08572, EC 2.7.1.165). Catalysed by glycerate 2-kinase: AOLE_04090.
  Glycerol <=> D-Glyceraldehyde. Glycerol + NADP+ <=> D-Glyceraldehyde + NADPH + H+ (R01041, EC 1.1.1.2). Catalysed by alcohol dehydrogenase (NADP+): AOLE_09185.
